Organism: Spirodela polyrhiza
Source: MapMan bin assignment (MapMan store resource 545)

Genes assigned to this bin (2):
- spipo0g0180400
- spipo1g0018600

MapMan bin: Protein homeostasis > ubiquitin-proteasome system > ubiquitin-fold protein conjugation > ubiquitin conjugation (ubiquitylation) > ubiquitin-ligase E3 activities > RING-domain E3 ligase activities > E3 ubiquitin ligase (CHY)
Identifier: 19.2.2.1.4.3.14
Parent bin: Protein homeostasis > ubiquitin-proteasome system > ubiquitin-fold protein conjugation > ubiquitin conjugation (ubiquitylation) > ubiquitin-ligase E3 activities > RING-domain E3 ligase activities
